Histidine metabolism in Bacillus eiseniae FJAT 2352
Subsystem of EMBL GEMs Bacillus eiseniae FJAT 2352, a genome-scale metabolic model of Bacillus eiseniae FJAT 2352. It holds 11 reactions and 12 genes.
The model file names no subsystems; reactions are grouped by the subsystem or pathway that their identifiers have in BiGG, VMH, KEGG or MetaCyc, so a group may be only a fragment of its pathway.

1. Allantoate amidinohydrolase  reversible, EC 3.5.3.4
   Allantoate + H2O <=> (-)-Ureidoglycolate + Urea  (cytosol)

2. Histidinol-phosphatase, EC 3.1.3.15
   H2O + L-Histidinol phosphate => L-Histidinol + Phosphate  (cytosol)
   Genes: WP_066191263.1 or WP_066200710.1

3. Histidinol dehydrogenase, EC 1.1.1.23
   H2O + L-Histidinol + 2 NAD+ => 3 H+ + L-Histidine + 2 NADH  (cytosol)
   Genes: WP_066189951.1

4. Histidase r, EC 4.3.1.3
   L-Histidine => Ammonium + Urocanate  (cytosol)
   Genes: WP_066195234.1

5. Urocanase, EC 4.2.1.49
   H2O + Urocanate => 4-Imidazolone-5-propanoate  (cytosol)
   Genes: WP_066198598.1

6. Imidazolonepropionase, EC 3.5.2.7
   H2O + 4-Imidazolone-5-propanoate => H+ + N-Formimidoyl-L-glutamate  (cytosol)
   Genes: WP_066198596.1

7. Formimidoylglutamase, EC 3.5.3.8
   H+ + H2O + N-Formimidoyl-L-glutamate => L-Glutamate + Formamide  (cytosol)
   Genes: WP_066194950.1

8. 1-(5-phosphoribosyl)-5-[(5-phosphoribosylamino)methylideneamino)imidazole-4-carboxamide isomerase, EC 5.3.1.16
   1-(5-Phosphoribosyl)-5-[(5-phosphoribosylamino)methylideneamino]imidazole-4-carboxamide <=> 5-[(5-phospho-1-deoxyribulos-1-ylamino)methylideneamino]-1-(5-phosphoribosyl)imidazole-4-carboxamide  (cytosol)
   Genes: WP_066189959.1 or WP_066192126.1

9. Phosphoribosylpyrophosphate synthetase, EC 2.7.6.1
   ATP + Alpha-D-Ribose 5-phosphate <=> AMP + H+ + 5-Phospho-alpha-D-ribose 1-diphosphate  (cytosol)
   Genes: WP_066192097.1

10. ATP phosphoribosyltransferase, EC 2.4.2.17
   ATP + 5-Phospho-alpha-D-ribose 1-diphosphate => Diphosphate + 1-(5-Phosphoribosyl)-ATP  (cytosol)
   Genes: WP_066189948.1

11. Phosphoribosyl-ATP pyrophosphatase, EC 3.6.1.31
   H2O + 1-(5-Phosphoribosyl)-ATP => H+ + Diphosphate + 1-(5-Phosphoribosyl)-AMP  (cytosol)
   Genes: WP_066189964.1

Genes: WP_066189948.1, WP_066194950.1, WP_066195234.1, WP_066189951.1, WP_066191263.1, WP_066200710.1, WP_066198596.1, WP_066189964.1, WP_066189959.1, WP_066192126.1, WP_066192097.1, WP_066198598.1